Regulon: Medtr2g062730 targets
Species: Medicago truncatula
Database: PlantRegMap
Method: promoter scan with the factor's binding motif, no further support

Genes with the motif in their promoter (871):
Medtr1g115550, Medtr6g452600, Medtr1g009990, Medtr8g016940, Medtr7g011050, Medtr8g077180, Medtr7g093213, Medtr8g072590, Medtr1g114280, Medtr8g018790, Medtr1g047090, Medtr6g078250, Medtr3g074460, Medtr5g093750, Medtr8g031420, Medtr1553s0010, Medtr3g092635, Medtr7g058370, Medtr1g016400, Medtr5g035910, Medtr7g085465, Medtr2g048590, Medtr5g073310, Medtr5g073240, Medtr8g069505,
Medtr7g090300, Medtr2g007060, Medtr5g067190, Medtr6g006700, Medtr8g061220, Medtr8g012755, Medtr4g061570, Medtr3g075140, Medtr1g089090, Medtr1g072610, Medtr3g053130, Medtr8g005215, Medtr6g033890, Medtr5g033200, Medtr1176s0010, Medtr1g077670, Medtr7g006450, Medtr8g037780, Medtr3g052090, Medtr2g073040, Medtr8g091995, Medtr8g078850, Medtr4g123630, Medtr6g066010, Medtr1g112690,
Medtr6g059580, Medtr8g012960, Medtr8g093090, Medtr0338s0050, Medtr3g114460, Medtr7g028468, Medtr3g045040, Medtr5g072080, Medtr6g025090, Medtr2g066840, Medtr5g032870, Medtr3g109928, Medtr6g077350, Medtr1g025500, Medtr7g114490, Medtr4g113990, Medtr1g042850, Medtr5g069370, Medtr4g036990, Medtr5g069990, Medtr3g112270, Medtr1g041550, Medtr5g034990, Medtr4g021530, Medtr7g076710,
Medtr3g102950, Medtr5g037380, Medtr5g030470, Medtr1g010310, Medtr1g067010, Medtr2g097920, Medtr8g031990, Medtr6g081950, Medtr8g102050, Medtr3g010310, Medtr8g012160, Medtr0465s0020, Medtr3g052050, Medtr3g041760, Medtr3g110460, Medtr4g088260, Medtr3g046927, Medtr3g027045, Medtr2g028380, Medtr7g113400, Medtr4g088485, Medtr4g102240, Medtr8g028180, Medtr2g101390, Medtr7g070300,
Medtr8g106120, Medtr1033s0010, Medtr5g040770, Medtr5g086110, Medtr7g112160, Medtr8g090350, Medtr3g106750, Medtr4g096730, Medtr2g059630, Medtr2g024240, Medtr8g013000, Medtr7g039240, Medtr8g062702, Medtr1g051585, Medtr6g027650, Medtr7g021040, Medtr7g059355, Medtr4g073580, Medtr1g008885, Medtr1g053845, Medtr5g067090, Medtr6g055980, Medtr7g045690, Medtr3g089005, Medtr4g050400,
Medtr7g017370, Medtr4g078510, Medtr5g048550, Medtr2g435490, Medtr1g098970, Medtr4g065780, Medtr1g025410, Medtr4g118350, Medtr8g092510, Medtr2g010070, Medtr0430s0040, Medtr7g093510, Medtr2g054560, Medtr4g071143, Medtr5g084810, Medtr6g034485, Medtr4g078160, Medtr7g117745, Medtr5g092130, Medtr4g134280, Medtr8g073260, Medtr4g035510, Medtr4g073530, Medtr1g054380, Medtr6g045327,
Medtr7g088890, Medtr2g034610, Medtr3g090665, Medtr8g093080, Medtr7g024990, Medtr7g010970, Medtr6g018420, Medtr3g098800, Medtr7g070440, Medtr6g076110, Medtr2g072940, Medtr7g058315, Medtr5g063950, Medtr1g082400, Medtr8g008930, Medtr1g007153, Medtr5g041400, Medtr3g450420, Medtr7g021585, Medtr5g085650, Medtr2g027660, Medtr7g028120, Medtr4g023100, Medtr2g096120, Medtr6g078200,
Medtr3g057800, Medtr2g102340, Medtr1g492590, Medtr4g078390, Medtr7g012030, Medtr4g083315, Medtr4g035850, Medtr7g065260, Medtr7g098860, Medtr1g093010, Medtr6g018600, Medtr2g449950, Medtr6g059540, Medtr7g010690, Medtr8g461810, Medtr5g032360, Medtr1g035410, Medtr1g016850, Medtr7g062260, Medtr1g086080, Medtr3g055210, Medtr0075s0020, Medtr8g077730, Medtr8g102290, Medtr3g091830,
Medtr2g081470, Medtr1g057400, Medtr7g044880, Medtr6g453350, Medtr5g076150, Medtr7g091660, Medtr6g038570, Medtr1g083490, Medtr1g103110, Medtr3g014470, Medtr4g122580, Medtr3g467050, Medtr3g072883, Medtr7g007830, Medtr1g085630, Medtr3g026820, Medtr7g056303, Medtr3g114440, Medtr3g436330, Medtr1g108620, Medtr5g027210, Medtr4g016670, Medtr7g030020, Medtr0105s0030, Medtr5g041530,
Medtr3g019040, Medtr3g090955, Medtr8g066580, Medtr4g131110, Medtr2g100470, Medtr2g093520, Medtr7g078460, Medtr2g073020, Medtr3g461460, Medtr3g102840, Medtr8g446780, Medtr7g091500, Medtr7g007770, Medtr4g074710, Medtr3g062730, Medtr6g445440, Medtr6g013680, Medtr1g108660, Medtr2g016050, Medtr8g059225, Medtr8g028680, Medtr1g098680, Medtr6g083920, Medtr2g461670, Medtr2g437540,
Medtr5g016630, Medtr5g024090, Medtr7g082910, Medtr4g048330, Medtr1g087900, Medtr6g059570, Medtr4g034030, Medtr4g050940, Medtr1g049020, Medtr2g018270, Medtr2g096970, Medtr1g044135, Medtr4g123440, Medtr4g019560, Medtr1g083770, Medtr1g107400, Medtr6g027000, Medtr2g035580, Medtr5g040030, Medtr6g059410, Medtr5g017230, Medtr3g021215, Medtr7g451830, Medtr2g025830, Medtr8g463970,
Medtr8g087590, Medtr3g466190, Medtr1g040575, Medtr4g066180, Medtr8g087990, Medtr0001s0380, Medtr6g075430, Medtr6g005330, Medtr7g050470, Medtr8g101550, Medtr5g004690, Medtr7g097000, Medtr2g014510, Medtr7g100322, Medtr6g033640, Medtr3g034840, Medtr2g012920, Medtr3g086160, Medtr5g046930, Medtr3g050240, Medtr5g023480, Medtr5g030710, Medtr5g009130, Medtr1778s0010, Medtr3g466630,
Medtr3g010450, Medtr6g466470, Medtr5g090070, Medtr1g025560, Medtr6g013030, Medtr7g024950, Medtr4g005070, Medtr5g068570, Medtr8g069795, Medtr2g027000, Medtr1g097300, Medtr5g085480, Medtr3g008990, Medtr1g037560, Medtr6g453220, Medtr2g097500, Medtr1g069105, Medtr5g071810, Medtr2g012370, Medtr0320s0040, Medtr1g022245, Medtr7g065630, Medtr3g467210, Medtr6g035385, Medtr2g089570,
Medtr8g103940, Medtr3g112420, Medtr4g026380, Medtr5g066910, Medtr8g071950, Medtr3g114810, Medtr2g061450, Medtr3g006500, Medtr7g101050, Medtr5g028360, Medtr2g094620, Medtr8g044820, Medtr5g083940, Medtr4g050580, Medtr0003s0530, Medtr7g100100, Medtr6g053420, Medtr1g047620, Medtr4g070380, Medtr5g082150, Medtr3g055740, Medtr4g049910, Medtr1g043055, Medtr8g043510, Medtr5g033220,
Medtr0029s0060, Medtr7g009070, Medtr8g461160, Medtr6g079090, Medtr6g079430, Medtr6g023350, Medtr6g092970, Medtr4g124000, Medtr3g103430, Medtr3g464780, Medtr4g081640, Medtr6g092480, Medtr5g040810, Medtr6g017215, Medtr4g020530, Medtr3g062680, Medtr3g078430, Medtr3g102920, Medtr3g028570, Medtr3g009960, Medtr8g067425, Medtr5g065623, Medtr1g064390, Medtr2g093620, Medtr1g032350,
Medtr6g081840, Medtr4g019280, Medtr8g038440, Medtr1g044590, Medtr1g102220, Medtr3g078380, Medtr6g025270, Medtr7g112740, Medtr8g040060, Medtr8g030490, Medtr4g020490, Medtr8g470840, Medtr5g062340, Medtr1g018990, Medtr3g101180, Medtr3g073450, Medtr1g053790, Medtr1g051605, Medtr6g009330, Medtr1g047190, Medtr7g070290, Medtr6g034335, Medtr5g083440, Medtr5g059190, Medtr7g072520,
Medtr8g027510, Medtr7g037830, Medtr5g022590, Medtr8g107620, Medtr7g089165, Medtr8g089010, Medtr8g031850, Medtr8g042960, Medtr3g437610, Medtr4g084225, Medtr3g098130, Medtr4g124980, Medtr3g456110, Medtr8g065120, Medtr4g107830, Medtr3g102690, Medtr8g070055, Medtr3g450690, Medtr3g087440, Medtr8g463940, Medtr5g041380, Medtr8g008830, Medtr1g007950, Medtr6g090520, Medtr1g099210,
Medtr1g036470, Medtr4g007550, Medtr7g087550, Medtr1g069520, Medtr1g053530, Medtr8g019470, Medtr1g017160, Medtr1g007400, Medtr5g065700, Medtr4g036215, Medtr3g435910, Medtr4g065510, Medtr3g100110, Medtr7g088850, Medtr1g080472, Medtr1g053035, Medtr6g043810, Medtr5g078300, Medtr1g015980, Medtr2g016160, Medtr7g080610, Medtr1g061910, Medtr3g049870, Medtr4g036150, Medtr5g015640,
Medtr7g027170, Medtr4g088080, Medtr4g039880, Medtr2g045410, Medtr5g054800, Medtr6g065530, Medtr5g038180, Medtr3g020520, Medtr3g077870, Medtr7g079640, Medtr5g018120, Medtr4g114647, Medtr1g082870, Medtr4g026420, Medtr4g036950, Medtr0273s0030, Medtr3g005520, Medtr2g090615, Medtr5g081120, Medtr4g037285, Medtr5g071805, Medtr3g103960, Medtr2g086990, Medtr5g084310, Medtr5g025810,
Medtr1g031310, Medtr2g024110, Medtr1g040585, Medtr3g464030, Medtr3g090790, Medtr6g023955, Medtr2g041140, Medtr7g105010, Medtr4g019160, Medtr3g074390, Medtr4g131020, Medtr3g058710, Medtr7g090570, Medtr2g435550, Medtr2g090525, Medtr7g061700, Medtr5g077760, Medtr4g031650, Medtr4g100470, Medtr1g041725, Medtr3g100770, Medtr5g027950, Medtr2g029530, Medtr4g019300, Medtr6g009720,
Medtr1g054775, Medtr1g019005, Medtr7g026090, Medtr6g488250, Medtr8g011340, Medtr8g014250, Medtr3g464290, Medtr7g014570, Medtr6g027540, Medtr6g463400, Medtr1g083330, Medtr3g116270, Medtr5g024010, Medtr8g445330, Medtr2g013550, Medtr7g009265, Medtr1g105865, Medtr0055s0100, Medtr5g098130, Medtr5g010420, Medtr6g059590, Medtr1g112950, Medtr8g077135, Medtr8g469750, Medtr1g015670,
Medtr6g083940, Medtr7g082537, Medtr4g125460, Medtr1g071140, Medtr4g120800, Medtr2g017495, Medtr8g469850, Medtr6g465880, Medtr1g094235, Medtr2g075480, Medtr1g033270, Medtr4g014480, Medtr1g040595, Medtr1g060620, Medtr2g023430, Medtr7g015670, Medtr8g031900, Medtr5g029915, Medtr8g101260, Medtr3g049103, Medtr5g021060, Medtr7g053530, Medtr1g077560, Medtr6g087540, Medtr3g106830,
Medtr1g079890, Medtr7g083065, Medtr3g086430, Medtr3g082580, Medtr6g055157, Medtr1g080770, Medtr6g010800, Medtr3g448790, Medtr5g077420, Medtr8g461050, Medtr3g098090, Medtr4g107720, Medtr7g007170, Medtr5g065400, Medtr1g025810, Medtr1g042735, Medtr4g072340, Medtr4g081210, Medtr1g062360, Medtr3g033580, Medtr3g087090, Medtr4g088875, Medtr2g019400, Medtr7g075760, Medtr1g103180,
Medtr3g007870, Medtr6g024380, Medtr3g111670, Medtr7g065910, Medtr3g054370, Medtr4g086560, Medtr4g107930, Medtr3g054400, Medtr1g092930, Medtr4g028280, Medtr1g066910, Medtr4g070160, Medtr8g076290, Medtr8g018420, Medtr2g093410, Medtr3g020280, Medtr7g025000, Medtr3g083570, Medtr7g035455, Medtr1g008050, Medtr5g045510, Medtr6g086280, Medtr7g011280, Medtr4g026540, Medtr5g046830,
Medtr1g060700, Medtr4g075230, Medtr7g021960, Medtr1g090743, Medtr6g038760, Medtr0013s0230, Medtr5g086090, Medtr2g059195, Medtr7g062210, Medtr6g071410, Medtr3g451030, Medtr4g097260, Medtr2g012750, Medtr8g013055, Medtr1g105605, Medtr2g022360, Medtr1g108770, Medtr8g037750, Medtr6g039190, Medtr7g010570, Medtr1g024065, Medtr7g024960, Medtr4g011450, Medtr2g062400, Medtr7g481590,
Medtr6g009390, Medtr2g026395, Medtr7g075900, Medtr8g015670, Medtr8g032640, Medtr7g034340, Medtr8g073340, Medtr8g087555, Medtr4g123990, Medtr5g045020, Medtr0002s0930, Medtr4g122540, Medtr3g049140, Medtr2g021300, Medtr4g132450, Medtr1g011470, Medtr1g089960, Medtr1g072600, Medtr6g008500, Medtr1g090703, Medtr7g024973, Medtr8g014920, Medtr3g072880, Medtr7g056417, Medtr3g091503,
Medtr8g064940, Medtr5g047240, Medtr4g120790, Medtr8g081540, Medtr6g088835, Medtr5g068140, Medtr4g082970, Medtr4g108280, Medtr2g075310, Medtr2g064800, Medtr2g026390, Medtr1g070415, Medtr5g071720, Medtr2g027770, Medtr8g432480, Medtr5g039770, Medtr7g038730, Medtr1g032020, Medtr3g047670, Medtr3g006740, Medtr5g043705, Medtr6g027100, Medtr3g052270, Medtr8g032230, Medtr6g092740,
Medtr1029s0010, Medtr3g103410, Medtr2g026620, Medtr0107s0130, Medtr3g462130, Medtr8g021320, Medtr4g134240, Medtr3g451090, Medtr5g046350, Medtr3g020780, Medtr3g451410, Medtr8g028065, Medtr5g026730, Medtr3g096520, Medtr1g050385, Medtr2g083955, Medtr4g074670, Medtr4g129850, Medtr2g020820, Medtr1g093370, Medtr7g101780, Medtr4g013210, Medtr1g063150, Medtr5g009910, Medtr5g006200,
Medtr7g006700, Medtr0044s0160, Medtr4g061550, Medtr4g461050, Medtr3g114160, Medtr5g006100, Medtr4g094270, Medtr5g089690, Medtr6g013050, Medtr6g013290, Medtr7g071940, Medtr7g039660, Medtr1g112590, Medtr1g105575, Medtr2g104360, Medtr7g056703, Medtr1g095970, Medtr4g064730, Medtr6g015760, Medtr5g028560, Medtr1g067780, Medtr4g087510, Medtr3g031110, Medtr6g082830, Medtr4g011610,
Medtr3g087990, Medtr1g009650, Medtr4g065930, Medtr1g058210, Medtr2g028880, Medtr1g095703, Medtr7g026050, Medtr5g034740, Medtr7g047640, Medtr3g435920, Medtr4g071120, Medtr3g052200, Medtr4g105740, Medtr8g014240, Medtr0393s0050, Medtr5g018170, Medtr7g451360, Medtr3g020590, Medtr2g093390, Medtr1g046400, Medtr2g039860, Medtr1g052680, Medtr7g033910, Medtr8g087753, Medtr5g085490,
Medtr8g016180, Medtr0022s0020, Medtr8g011373, Medtr7g056400, Medtr7g076050, Medtr1035s0010, Medtr7g100460, Medtr0599s0020, Medtr8g039470, Medtr1g085320, Medtr7g086470, Medtr0293s0020, Medtr8g090375, Medtr7g034120, Medtr1g044040, Medtr8g445150, Medtr3g010440, Medtr5g045615, Medtr2g017760, Medtr4g131390, Medtr1g057670, Medtr1g028950, Medtr3g113040, Medtr2g048570, Medtr8g088020,
Medtr6g059560, Medtr4g121923, Medtr4g105100, Medtr3g029680, Medtr6g084700, Medtr6g045427, Medtr1g019030, Medtr3g030950, Medtr4g008790, Medtr8g080870, Medtr6g445010, Medtr0004s0530, Medtr6g023930, Medtr8g079290, Medtr3g452210, Medtr3g073700, Medtr4g029710, Medtr5g039180, Medtr6g461770, Medtr3g465990, Medtr4g131130, Medtr3g064780, Medtr5g097950, Medtr3g077080, Medtr5g036210,
Medtr1g111530, Medtr5g071833, Medtr0045s0010, Medtr6g463460, Medtr2g103640, Medtr1g105010, Medtr3g108150, Medtr4g094325, Medtr1g019190, Medtr1g080460, Medtr7g023210, Medtr4g068290, Medtr6g012140, Medtr1g015490, Medtr7g056017, Medtr0028s0240, Medtr1g068710, Medtr3g019025, Medtr3g010940, Medtr1g069415, Medtr1g014280, Medtr7g451380, Medtr3g091380, Medtr2g436420, Medtr4g051270,
Medtr1g086153, Medtr5g053850, Medtr8g020437, Medtr4g045737, Medtr4g084440, Medtr7g093340, Medtr3g100200, Medtr3g030000, Medtr3g089640, Medtr7g106840, Medtr6g084770, Medtr1g033410, Medtr2g038680, Medtr2g438800, Medtr7g079940, Medtr3g100760, Medtr5g038410, Medtr1g048320, Medtr6g004780, Medtr4g069430, Medtr7g093310, Medtr8g040780, Medtr3g084160, Medtr4g009340, Medtr4g077930,
Medtr1g070150, Medtr6g080710, Medtr1g059900, Medtr6g015590, Medtr8g106435, Medtr3g104460, Medtr7g022000, Medtr6g092580, Medtr2g093350, Medtr5g079560, Medtr3g055610, Medtr1g442850, Medtr0205s0040, Medtr7g045120, Medtr7g023560, Medtr4g065810, Medtr1g098240, Medtr8g010620, Medtr8g064930, Medtr2g070110, Medtr4g026660
